# Nucleotide excision repair - Aureispira anguillae
KEGG pathway aup03420
Organism: Aureispira anguillae (Prokaryotes > Bacteria > Bacteroidota > Aureispira)
Derived from the reference map by orthology, which does not show that the pathway is active here.
Only part of this genome's gene assignments is listed here.
Class: Genetic Information Processing > Replication and repair

Genes:
  AsAng_0003400: NAD-dependent DNA ligase LigA [K01972; EC 6.5.1.2]
  AsAng_0046560: DNA polymerase I [K02335; EC 2.7.7.7]
  AsAng_0049190: UvrD-helicase domain-containing protein [K03657; EC 5.6.2.4]
  AsAng_0048340: transcription-repair coupling factor [K03723; EC 5.6.2.4]
